Tyrosine metabolism - Peribacillus simplex
KEGG pathway bsj00350
Organism: Peribacillus simplex (Prokaryotes > Bacteria > Bacilli > Peribacillus)
Derived from the reference map by orthology, which does not show that the pathway is active here.
Class: Metabolism > Amino acid metabolism

## Homoprotocatechuate degradation, homoprotocatechuate => 2-oxohept-3-enedioate (module M00533, partly present)
(1) 3,4-Dihydroxyphenylacetate <=> 2-Hydroxy-5-carboxymethylmuconate semialdehyde. Reaction R03303. No gene is listed for this step.
(2) 2-Hydroxy-5-carboxymethylmuconate semialdehyde <=> 5-Carboxymethyl-2-hydroxymuconate. 2-Hydroxy-5-carboxymethylmuconate semialdehyde + NAD+ + H2O <=> 5-Carboxymethyl-2-hydroxymuconate + NADH + H+ (R04418, EC 1.2.1.60). Catalysed by 5-carboxymethyl-2-hydroxymuconic-semialdehyde dehydrogenase: UP17_15225.
(3) 5-Carboxymethyl-2-hydroxymuconate <=> 5-Carboxy-2-oxohept-3-enedioate (R04379, EC 5.3.3.10). Catalysed by 5-carboxymethyl-2-hydroxymuconate isomerase: UP17_15190.
(4) 5-Carboxy-2-oxohept-3-enedioate => 2-Hydroxyhepta-2,4-dienedioate. 5-Carboxy-2-oxohept-3-enedioate <=> 2-Hydroxyhepta-2,4-dienedioate + CO2 (R04380, EC 4.1.1.68). Catalysed by 5-oxopent-3-ene-1,2,5-tricarboxylate decarboxylase / 2-hydroxyhepta-2,4-diene-1,7-dioate isomerase: UP17_15180, UP17_15185.
(5) 2-Hydroxyhepta-2,4-dienedioate <=> 2-Oxohept-3-enedioate. 2-Oxohept-3-enedioate <=> 2-Hydroxyhepta-2,4-dienedioate (R04134, EC 5.3.3.-). Catalysed by 5-oxopent-3-ene-1,2,5-tricarboxylate decarboxylase / 2-hydroxyhepta-2,4-diene-1,7-dioate isomerase: UP17_15180, UP17_15185.

## Further reactions
* L-Tyrosine <=> 3-(4-Hydroxyphenyl)pyruvate. L-Tyrosine + 2-Oxoglutarate <=> 3-(4-Hydroxyphenyl)pyruvate + L-Glutamate (R00734, EC 2.6.1.1, 2.6.1.9). Catalysed by aspartate aminotransferase: UP17_15240; histidinol-phosphate aminotransferase: UP17_05240, UP17_15370.
* Tyramine => 4-Hydroxyphenylacetaldehyde. Tyramine + H2O + Oxygen <=> 4-Hydroxyphenylacetaldehyde + Ammonia + Hydrogen peroxide (R02382, EC 1.4.3.4). Catalysed by monoamine oxidase: UP17_11075.
* 2,5-Dihydroxybenzoate => Maleylpyruvate. 2,5-Dihydroxybenzoate + Oxygen <=> Maleylpyruvate (R02656, EC 1.13.11.4). Catalysed by gentisate 1,2-dioxygenase: UP17_05915.
* 3-Fumarylpyruvate => Pyruvate + Fumarate. 3-Fumarylpyruvate + H2O <=> Fumarate + Pyruvate (R01085, EC 3.7.1.5). Catalysed by acylpyruvate hydrolase: UP17_05905.
* 4-Hydroxyphenylacetate => 3,4-Dihydroxyphenylacetate. 4-Hydroxyphenylacetate + Oxygen + NADH + H+ <=> 3,4-Dihydroxyphenylacetate + NAD+ + H2O (R02698, EC 1.14.14.9). Catalysed by 4-hydroxyphenylacetate 3-monooxygenase: UP17_22410, UP17_15195; anthranilate 3-monooxygenase (FAD) / 4-hydroxyphenylacetate 3-monooxygenase: UP17_10485.
* Succinate semialdehyde => Succinate. Succinate semialdehyde + NAD+ + H2O <=> Succinate + NADH + H+ (R00713, EC 1.2.1.16). Catalysed by succinate-semialdehyde dehydrogenase / glutarate-semialdehyde dehydrogenase: gabD (UP17_13845), gabD (UP17_02515).
* Succinate semialdehyde => Succinate. Succinate semialdehyde + NADP+ + H2O <=> Succinate + NADPH + H+ (R00714, EC 1.2.1.16, 1.2.1.79). Catalysed by succinate-semialdehyde dehydrogenase / glutarate-semialdehyde dehydrogenase: gabD.
* Dopamine => 3,4-Dihydroxyphenylacetaldehyde. Dopamine + H2O + Oxygen <=> 3,4-Dihydroxyphenylacetaldehyde + Ammonia + Hydrogen peroxide (R04300, EC 1.4.3.4). Catalysed by monoamine oxidase: UP17_11075.
* 3-Methoxytyramine => 3-Methoxy-4-hydroxyphenylacetaldehyde. 3-Methoxytyramine + H2O + Oxygen <=> 3-Methoxy-4-hydroxyphenylacetaldehyde + Hydrogen peroxide + Ammonia (R04890, EC 1.4.3.4). Catalysed by monoamine oxidase: UP17_11075.
* L-Noradrenaline => 3,4-Dihydroxymandelaldehyde. L-Noradrenaline + H2O + Oxygen <=> 3,4-Dihydroxymandelaldehyde + Ammonia + Hydrogen peroxide (R02532, EC 1.4.3.4). Catalysed by monoamine oxidase: UP17_11075.
* L-Normetanephrine => 3-Methoxy-4-hydroxyphenylglycolaldehyde. L-Normetanephrine + H2O + Oxygen <=> 3-Methoxy-4-hydroxyphenylglycolaldehyde + Ammonia + Hydrogen peroxide (R04893, EC 1.4.3.4). Catalysed by monoamine oxidase: UP17_11075.
* L-Adrenaline => 3,4-Dihydroxymandelaldehyde. L-Adrenaline + H2O + Oxygen <=> 3,4-Dihydroxymandelaldehyde + Methylamine + Hydrogen peroxide (R02919, EC 1.4.3.4). Catalysed by monoamine oxidase: UP17_11075.
* L-Metanephrine => 3-Methoxy-4-hydroxyphenylglycolaldehyde. L-Metanephrine + H2O + Oxygen <=> 3-Methoxy-4-hydroxyphenylglycolaldehyde + Hydrogen peroxide + Methylamine (R04894, EC 1.4.3.4). Catalysed by monoamine oxidase: UP17_11075.
* 3-Hydroxyphenylacetate => 3,4-Dihydroxyphenylacetate. 3-Hydroxyphenylacetate + Oxygen + NADH + H+ <=> 3,4-Dihydroxyphenylacetate + NAD+ + H2O (R03299, EC 1.14.14.9). Catalysed by 4-hydroxyphenylacetate 3-monooxygenase: UP17_22410, UP17_15195; anthranilate 3-monooxygenase (FAD) / 4-hydroxyphenylacetate 3-monooxygenase: UP17_10485.
* 3,4-Dihydroxyphenylethyleneglycol <=> 3,4-Dihydroxymandelaldehyde. 3,4-Dihydroxyphenylethyleneglycol + NAD+ <=> 3,4-Dihydroxymandelaldehyde + NADH + H+ (R04880, EC 1.1.1.1). Catalysed by S-(hydroxymethyl)glutathione dehydrogenase / alcohol dehydrogenase: UP17_13880; alcohol dehydrogenase, propanol-preferring: UP17_02210.
